Vesicle trafficking > retrograde trafficking > protein cargo receptor activities
Lotus japonicus, MapMan bin assignment (MapMan store resource 543)

Identifier: 22.2.2
Parent bin: Vesicle trafficking > retrograde trafficking
Child terms with annotated genes: Vesicle trafficking > retrograde trafficking > protein cargo receptor activities > cargo receptor (ERV-A) (3); Vesicle trafficking > retrograde trafficking > protein cargo receptor activities > cargo receptor (ERV-B) (1); Vesicle trafficking > retrograde trafficking > protein cargo receptor activities > cargo receptor (PDI-C) (2); Vesicle trafficking > retrograde trafficking > protein cargo receptor activities > K/HDEL-signature cargo receptor (ERD2) (2); Vesicle trafficking > retrograde trafficking > protein cargo receptor activities > membrane protein cargo receptor (RER1) (4)

Vesicle trafficking > retrograde trafficking > protein cargo receptor activities > cargo receptor (ERV-A) (3):
lotjagi1g1v0147300 lotjagi4g1v0033900 lotjagi6g1v0029500

Vesicle trafficking > retrograde trafficking > protein cargo receptor activities > cargo receptor (ERV-B) (1):
lotjagi6g1v0029500

Vesicle trafficking > retrograde trafficking > protein cargo receptor activities > cargo receptor (PDI-C) (2):
- lotjagi3g1v0149200
- lotjagi3g1v0237800

Vesicle trafficking > retrograde trafficking > protein cargo receptor activities > K/HDEL-signature cargo receptor (ERD2) (2):
- lotjagi1g1v0588200
- lotjagi4g1v0380500

Vesicle trafficking > retrograde trafficking > protein cargo receptor activities > membrane protein cargo receptor (RER1) (4):
lotjagi1g1v0566300, lotjagi2g1v0404600, lotjagi3g1v0509600, lotjagi4g1v0100900
